A KEGG organism pathway
Organism: Methanothermobacter tenebrarum (Prokaryotes > Archaea > Methanobacteriota > Methanothermobacter)
Derived from the reference map by orthology, which does not show that the pathway is active here.

[Reactions]
- Ammonia => L-Glutamine. ATP + L-Glutamate + Ammonia <=> ADP + Orthophosphate + L-Glutamine (R00253, EC 6.3.1.2). Catalysed by glutamine synthetase: MTTB_14960.
- CO2 => HCO3-. HCO3- + H+ <=> CO2 + H2O (R10092, EC 4.2.1.1). Catalysed by carbonic anhydrase: MTTB_12350.
- Hydroxylamine => Ammonia. Ammonia + NAD+ + H2O <=> Hydroxylamine + NADH + H+ (R00143, EC 1.7.99.1). Catalysed by hydroxylamine reductase: MTTB_00300.

This pathway is Nitrogen metabolism - Methanothermobacter tenebrarum.
KEGG pathway mtee00910
Class: Metabolism > Energy metabolism
